Organism: Panicum hallii
Source: MapMan bin assignment (PLAZA 5.0)

Genes assigned to this bin (1):
- Pahal.9G206300

MapMan bin: RNA biosynthesis > DNA-dependent RNA polymerase (Pol) complexes > Pol I catalytic components > subunit 2
Identifier: 15.1.1.2
Parent bin: RNA biosynthesis > DNA-dependent RNA polymerase (Pol) complexes > Pol I catalytic components
